A KEGG organism pathway
Organism: Ferrovibrio terrae (Prokaryotes > Bacteria > Alphaproteobacteria > Ferrovibrio)
The steps and any description are KEGG's general ones. This genome's genes are matched to them by orthology.

Genes:
* FNB15_08480: RNA pyrophosphohydrolase [K08311; EC 3.6.1.-]
* FNB15_13815: Rne/Rng family ribonuclease [K08300; EC 3.1.26.12]
* FNB15_14890: phosphopyruvate hydratase [K01689; EC 4.2.1.11]
* pnp (FNB15_08145): polyribonucleotide nucleotidyltransferase [K00962; EC 2.7.7.8]
* FNB15_08700: DEAD/DEAH box helicase [K11927; EC 5.6.2.7]
* FNB15_12020: DEAD/DEAH box helicase [K11927; EC 5.6.2.7]
* rnr (FNB15_15745): ribonuclease R [K12573; EC 3.1.13.1]
* FNB15_18460: DEAD/DEAH box helicase [K05592; EC 5.6.2.7]
* recQ (FNB15_19940): DNA helicase RecQ [K03654; EC 5.6.2.4]
* FNB15_04625: transcription termination factor Rho [K03628]
* FNB15_17675: ribonuclease J [K12574; EC 3.1.-.-]
* dnaK (FNB15_11230): molecular chaperone DnaK [K04043]
* groL (FNB15_07855): chaperonin GroEL [K04077; EC 5.6.1.7]
* hfq (FNB15_15030): RNA chaperone Hfq [K03666]
* FNB15_19215: RNA degradosome polyphosphate kinase [K00937; EC 2.7.4.1]
* ppk2 (FNB15_12075): polyphosphate kinase 2 [K22468; EC 2.7.4.34]
* FNB15_12820: CCA tRNA nucleotidyltransferase [K00970; EC 2.7.7.19]

Name of this pathway: RNA degradation - Ferrovibrio terrae
KEGG pathway fer03018
Class: Genetic Information Processing > Folding, sorting and degradation

The correct processing, quality control and turnover of cellular RNA molecules are critical to many aspects in the expression of genetic information. In eukaryotes, two major pathways of mRNA decay exist and both pathways are initiated by poly(A) shortening of the mRNA. In the 5' to 3' pathway, this is followed by decapping which then permits the 5' to 3' exonucleolytic degradation of transcripts. In the 3' to 5' pathway, the exosome, a large multisubunit complex, plays a key role. The exosome exists in archaeal cells, too. In bacteria, endoribonuclease E, a key enzyme involved in RNA decay and processing, organizes a protein complex called degradosome. RNase E or R interacts with the phosphate-dependent exoribonuclease polynucleotide phosphorylase, DEAD-box helicases, and additional factors in the RNA-degrading complex.
